EMBL GEMs Sinorhizobium meliloti 1021: Glyoxylate and dicarboxylate metabolism
Organism: Sinorhizobium meliloti 1021
4 reactions and 8 genes.
The model file names no subsystems; reactions are grouped by the subsystem or pathway that their identifiers have in BiGG, VMH, KEGG or MetaCyc, so a group may be only a fragment of its pathway.

1. Glycolate oxidase, EC 1.1.3.15
   Glycolate + O2 => Glyoxylate + Hydrogen peroxide  (cytosol)
   Genes: NP_437782.1 or (NP_384883.1 and NP_384884.1 and NP_384885.2)

2. Glyoxylate oxidase
   Glyoxylate + H2O + Nicotinamide adenine dinucleotide => 2 H+ + Nicotinamide adenine dinucleotide - reduced + Oxalate  (cytosol)
   Genes: NP_386457.1 or NP_436440.1

3. Serine-glyoxilate aminotransferase, EC 2.6.1.45
   Glyoxylate + L-Serine <=> Glycine + Hydroxypyruvate  (cytosol)
   Genes: NP_437517.1

4. Glycine oxidase, EC 1.4.3.19, 1.4.3.3
   Glycine + H2O + O2 => Glyoxylate + Hydrogen peroxide + Ammonium  (cytosol)
   Genes: NP_437385.1

Genes: NP_386457.1, NP_436440.1, NP_437782.1, NP_384883.1, NP_384884.1, NP_384885.2, NP_437385.1, NP_437517.1